Regulon: Rsa1.0_00005.1_g00025.1 targets
Species: Raphanus sativus
Database: PlantRegMap
Method: promoter motif matches that lie in conserved elements or pass the FunTFBS conservation filter

Targets with a functional binding site (FunTFBS) (130):
Rsa1.0_00296.1_g00005.1, Rsa1.0_04394.1_g00001.1, Rsa1.0_04233.1_g00001.1, Rsa1.0_03066.1_g00004.1, Rsa1.0_05676.1_g00001.1, Rsa1.0_00089.1_g00058.1, Rsa1.0_02142.1_g00003.1, Rsa1.0_04992.1_g00003.1, Rsa1.0_00382.1_g00021.1, Rsa1.0_00112.1_g00011.1, Rsa1.0_01551.1_g00003.1, Rsa1.0_00088.1_g00006.1, Rsa1.0_03843.1_g00001.1, Rsa1.0_00035.1_g00015.1, Rsa1.0_00178.1_g00018.1, Rsa1.0_00374.1_g00010.1, Rsa1.0_00155.1_g00010.1, Rsa1.0_00980.1_g00004.1, Rsa1.0_02830.1_g00004.1, Rsa1.0_01405.1_g00011.1, Rsa1.0_00140.1_g00023.1, Rsa1.0_00122.1_g00011.1, Rsa1.0_02099.1_g00003.1, Rsa1.0_06190.1_g00003.1, Rsa1.0_05944.1_g00001.1,
Rsa1.0_00327.1_g00004.1, Rsa1.0_00351.1_g00004.1, Rsa1.0_00708.1_g00003.1, Rsa1.0_02884.1_g00005.1, Rsa1.0_00192.1_g00035.1, Rsa1.0_00115.1_g00022.1, Rsa1.0_00808.1_g00006.1, Rsa1.0_04504.1_g00002.1, Rsa1.0_00090.1_g00027.1, Rsa1.0_01996.1_g00001.1, Rsa1.0_00615.1_g00004.1, Rsa1.0_05408.1_g00001.1, Rsa1.0_01531.1_g00006.1, Rsa1.0_01973.1_g00005.1, Rsa1.0_04859.1_g00003.1, Rsa1.0_01115.1_g00006.1, Rsa1.0_01913.1_g00001.1, Rsa1.0_02186.1_g00001.1, Rsa1.0_00533.1_g00015.1, Rsa1.0_00048.1_g00023.1, Rsa1.0_01221.1_g00002.1, Rsa1.0_04507.1_g00002.1, Rsa1.0_00001.1_g00062.1, Rsa1.0_04387.1_g00002.1, Rsa1.0_00734.1_g00001.1,
Rsa1.0_00571.1_g00030.1, Rsa1.0_00127.1_g00022.1, Rsa1.0_00064.1_g00054.1, Rsa1.0_00678.1_g00005.1, Rsa1.0_02851.1_g00002.1, Rsa1.0_00214.1_g00020.1, Rsa1.0_01868.1_g00002.1, Rsa1.0_02340.1_g00004.1, Rsa1.0_02671.1_g00004.1, Rsa1.0_03221.1_g00004.1, Rsa1.0_00518.1_g00004.1, Rsa1.0_00290.1_g00008.1, Rsa1.0_01620.1_g00004.1, Rsa1.0_01685.1_g00007.1, Rsa1.0_00376.1_g00015.1, Rsa1.0_00069.1_g00015.1, Rsa1.0_00252.1_g00017.1, Rsa1.0_00157.1_g00045.1, Rsa1.0_00354.1_g00034.1, Rsa1.0_00020.1_g00017.1, Rsa1.0_00358.1_g00019.1, Rsa1.0_00469.1_g00016.1, Rsa1.0_02852.1_g00004.1, Rsa1.0_02718.1_g00007.1, Rsa1.0_04833.1_g00005.1,
Rsa1.0_00001.1_g00036.1, Rsa1.0_00218.1_g00011.1, Rsa1.0_00090.1_g00028.1, Rsa1.0_04859.1_g00002.1, Rsa1.0_01356.1_g00008.1, Rsa1.0_00115.1_g00021.1, Rsa1.0_00117.1_g00023.1, Rsa1.0_00422.1_g00019.1, Rsa1.0_02081.1_g00006.1, Rsa1.0_01289.1_g00005.1, Rsa1.0_00044.1_g00046.1, Rsa1.0_01251.1_g00008.1, Rsa1.0_00390.1_g00007.1, Rsa1.0_01210.1_g00003.1, Rsa1.0_00712.1_g00014.1, Rsa1.0_00655.1_g00008.1, Rsa1.0_00457.1_g00019.1, Rsa1.0_02243.1_g00003.1, Rsa1.0_00030.1_g00003.1, Rsa1.0_05993.1_g00001.1, Rsa1.0_02533.1_g00001.1, Rsa1.0_00062.1_g00038.1, Rsa1.0_00800.1_g00011.1, Rsa1.0_01153.1_g00003.1, Rsa1.0_05337.1_g00001.1,
Rsa1.0_03849.1_g00003.1, Rsa1.0_00197.1_g00026.1, Rsa1.0_02099.1_g00006.1, Rsa1.0_02043.1_g00010.1, Rsa1.0_03406.1_g00004.1, Rsa1.0_00027.1_g00053.1, Rsa1.0_00040.1_g00028.1, Rsa1.0_01491.1_g00003.1, Rsa1.0_00802.1_g00007.1, Rsa1.0_01355.1_g00014.1, Rsa1.0_00001.1_g00037.1, Rsa1.0_02081.1_g00005.1, Rsa1.0_01831.1_g00005.1, Rsa1.0_03749.1_g00002.1, Rsa1.0_04001.1_g00001.1, Rsa1.0_02769.1_g00005.1, Rsa1.0_03781.1_g00006.1, Rsa1.0_00092.1_g00059.1, Rsa1.0_06636.1_g00001.1, Rsa1.0_02006.1_g00002.1, Rsa1.0_00353.1_g00011.1, Rsa1.0_00105.1_g00024.1, Rsa1.0_04784.1_g00003.1, Rsa1.0_00936.1_g00001.1, Rsa1.0_00855.1_g00007.1,
Rsa1.0_01175.1_g00001.1, Rsa1.0_01869.1_g00004.1, Rsa1.0_00253.1_g00015.1, Rsa1.0_01620.1_g00003.1, Rsa1.0_03021.1_g00002.1

Targets with a motif in a conserved element (706):
Rsa1.0_00001.1_g00069.1, Rsa1.0_00002.1_g00048.1, Rsa1.0_00002.1_g00059.1, Rsa1.0_00008.1_g00007.1, Rsa1.0_00008.1_g00008.1, Rsa1.0_00009.1_g00015.1, Rsa1.0_00009.1_g00017.1, Rsa1.0_00009.1_g00018.1, Rsa1.0_00010.1_g00009.1, Rsa1.0_00010.1_g00028.1, Rsa1.0_00010.1_g00030.1, Rsa1.0_00012.1_g00013.1, Rsa1.0_00013.1_g00005.1, Rsa1.0_00013.1_g00013.1, Rsa1.0_00015.1_g00039.1, Rsa1.0_00016.1_g00001.1, Rsa1.0_00016.1_g00002.1, Rsa1.0_00016.1_g00005.1, Rsa1.0_00016.1_g00029.1, Rsa1.0_00016.1_g00118.1, Rsa1.0_00017.1_g00012.1, Rsa1.0_00017.1_g00125.1, Rsa1.0_00019.1_g00070.1, Rsa1.0_00020.1_g00025.1, Rsa1.0_00021.1_g00001.1,
Rsa1.0_00025.1_g00042.1, Rsa1.0_00026.1_g00058.1, Rsa1.0_00030.1_g00001.1, Rsa1.0_00031.1_g00038.1, Rsa1.0_00033.1_g00023.1, Rsa1.0_00034.1_g00006.1, Rsa1.0_00035.1_g00001.1, Rsa1.0_00035.1_g00002.1, Rsa1.0_00037.1_g00014.1, Rsa1.0_00037.1_g00029.1, Rsa1.0_00038.1_g00034.1, Rsa1.0_00038.1_g00039.1, Rsa1.0_00039.1_g00008.1, Rsa1.0_00039.1_g00009.1, Rsa1.0_00039.1_g00042.1, Rsa1.0_00040.1_g00010.1, Rsa1.0_00040.1_g00022.1, Rsa1.0_00042.1_g00022.1, Rsa1.0_00043.1_g00031.1, Rsa1.0_00045.1_g00032.1, Rsa1.0_00045.1_g00051.1, Rsa1.0_00048.1_g00027.1, Rsa1.0_00051.1_g00034.1, Rsa1.0_00055.1_g00039.1, Rsa1.0_00055.1_g00048.1,
Rsa1.0_00055.1_g00072.1, Rsa1.0_00056.1_g00053.1, Rsa1.0_00056.1_g00067.1, Rsa1.0_00056.1_g00068.1, Rsa1.0_00064.1_g00010.1, Rsa1.0_00064.1_g00019.1, Rsa1.0_00064.1_g00050.1, Rsa1.0_00065.1_g00058.1, Rsa1.0_00065.1_g00070.1, Rsa1.0_00067.1_g00051.1, Rsa1.0_00067.1_g00070.1, Rsa1.0_00067.1_g00074.1, Rsa1.0_00070.1_g00002.1, Rsa1.0_00071.1_g00011.1, Rsa1.0_00071.1_g00016.1, Rsa1.0_00071.1_g00017.1, Rsa1.0_00080.1_g00006.1, Rsa1.0_00081.1_g00028.1, Rsa1.0_00082.1_g00005.1, Rsa1.0_00082.1_g00008.1, Rsa1.0_00082.1_g00037.1, Rsa1.0_00083.1_g00006.1, Rsa1.0_00083.1_g00031.1, Rsa1.0_00083.1_g00032.1, Rsa1.0_00087.1_g00022.1,
Rsa1.0_00087.1_g00104.1, Rsa1.0_00090.1_g00021.1, Rsa1.0_00093.1_g00011.1, Rsa1.0_00093.1_g00026.1, Rsa1.0_00094.1_g00010.1, Rsa1.0_00097.1_g00013.1, Rsa1.0_00100.1_g00045.1, Rsa1.0_00101.1_g00006.1, Rsa1.0_00102.1_g00028.1, Rsa1.0_00104.1_g00025.1, Rsa1.0_00105.1_g00002.1, Rsa1.0_00107.1_g00036.1, Rsa1.0_00108.1_g00004.1, Rsa1.0_00108.1_g00023.1, Rsa1.0_00108.1_g00070.1, Rsa1.0_00108.1_g00080.1, Rsa1.0_00110.1_g00030.1, Rsa1.0_00111.1_g00019.1, Rsa1.0_00111.1_g00071.1, Rsa1.0_00113.1_g00009.1, Rsa1.0_00114.1_g00027.1, Rsa1.0_00115.1_g00011.1, Rsa1.0_00115.1_g00016.1, Rsa1.0_00115.1_g00017.1, Rsa1.0_00116.1_g00038.1,
Rsa1.0_00117.1_g00011.1, Rsa1.0_00117.1_g00015.1, Rsa1.0_00119.1_g00053.1, Rsa1.0_00121.1_g00039.1, Rsa1.0_00123.1_g00039.1, Rsa1.0_00124.1_g00006.1, Rsa1.0_00127.1_g00032.1, Rsa1.0_00127.1_g00034.1, Rsa1.0_00128.1_g00015.1, Rsa1.0_00128.1_g00027.1, Rsa1.0_00130.1_g00010.1, Rsa1.0_00131.1_g00057.1, Rsa1.0_00131.1_g00060.1, Rsa1.0_00132.1_g00011.1, Rsa1.0_00134.1_g00035.1, Rsa1.0_00139.1_g00046.1, Rsa1.0_00141.1_g00006.1, Rsa1.0_00141.1_g00016.1, Rsa1.0_00142.1_g00021.1, Rsa1.0_00144.1_g00015.1, Rsa1.0_00146.1_g00006.1, Rsa1.0_00146.1_g00025.1, Rsa1.0_00149.1_g00030.1, Rsa1.0_00153.1_g00016.1, Rsa1.0_00154.1_g00034.1,
Rsa1.0_00161.1_g00020.1, Rsa1.0_00161.1_g00023.1, Rsa1.0_00163.1_g00015.1, Rsa1.0_00166.1_g00002.1, Rsa1.0_00167.1_g00014.1, Rsa1.0_00168.1_g00008.1, Rsa1.0_00169.1_g00015.1, Rsa1.0_00169.1_g00020.1, Rsa1.0_00171.1_g00010.1, Rsa1.0_00173.1_g00010.1, Rsa1.0_00176.1_g00010.1, Rsa1.0_00176.1_g00026.1, Rsa1.0_00176.1_g00027.1, Rsa1.0_00177.1_g00002.1, Rsa1.0_00178.1_g00009.1, Rsa1.0_00179.1_g00046.1, Rsa1.0_00179.1_g00060.1, Rsa1.0_00180.1_g00009.1, Rsa1.0_00181.1_g00024.1, Rsa1.0_00183.1_g00009.1, Rsa1.0_00185.1_g00011.1, Rsa1.0_00188.1_g00004.1, Rsa1.0_00190.1_g00055.1, Rsa1.0_00191.1_g00043.1, Rsa1.0_00193.1_g00028.1,
Rsa1.0_00196.1_g00010.1, Rsa1.0_00200.1_g00004.1, Rsa1.0_00200.1_g00021.1, Rsa1.0_00201.1_g00009.1, Rsa1.0_00208.1_g00008.1, Rsa1.0_00215.1_g00019.1, Rsa1.0_00218.1_g00018.1, Rsa1.0_00221.1_g00013.1, Rsa1.0_00222.1_g00004.1, Rsa1.0_00224.1_g00035.1, Rsa1.0_00225.1_g00013.1, Rsa1.0_00227.1_g00011.1, Rsa1.0_00230.1_g00005.1, Rsa1.0_00230.1_g00016.1, Rsa1.0_00230.1_g00017.1, Rsa1.0_00235.1_g00005.1, Rsa1.0_00238.1_g00003.1, Rsa1.0_00241.1_g00009.1, Rsa1.0_00244.1_g00004.1, Rsa1.0_00244.1_g00015.1, Rsa1.0_00248.1_g00013.1, Rsa1.0_00249.1_g00006.1, Rsa1.0_00251.1_g00027.1, Rsa1.0_00258.1_g00008.1, Rsa1.0_00260.1_g00008.1,
Rsa1.0_00262.1_g00019.1, Rsa1.0_00263.1_g00022.1, Rsa1.0_00265.1_g00003.1, Rsa1.0_00268.1_g00012.1, Rsa1.0_00269.1_g00021.1, Rsa1.0_00269.1_g00045.1, Rsa1.0_00270.1_g00004.1, Rsa1.0_00270.1_g00007.1, Rsa1.0_00273.1_g00047.1, Rsa1.0_00273.1_g00048.1, Rsa1.0_00275.1_g00012.1, Rsa1.0_00275.1_g00013.1, Rsa1.0_00275.1_g00021.1, Rsa1.0_00278.1_g00002.1, Rsa1.0_00289.1_g00002.1, Rsa1.0_00292.1_g00014.1, Rsa1.0_00294.1_g00003.1, Rsa1.0_00294.1_g00004.1, Rsa1.0_00296.1_g00018.1, Rsa1.0_00297.1_g00014.1, Rsa1.0_00300.1_g00005.1, Rsa1.0_00300.1_g00006.1, Rsa1.0_00302.1_g00008.1, Rsa1.0_00302.1_g00017.1, Rsa1.0_00306.1_g00002.1,
Rsa1.0_00309.1_g00007.1, Rsa1.0_00318.1_g00002.1, Rsa1.0_00318.1_g00003.1, Rsa1.0_00327.1_g00009.1, Rsa1.0_00329.1_g00009.1, Rsa1.0_00329.1_g00023.1, Rsa1.0_00329.1_g00038.1, Rsa1.0_00333.1_g00011.1, Rsa1.0_00335.1_g00009.1, Rsa1.0_00336.1_g00010.1, Rsa1.0_00336.1_g00035.1, Rsa1.0_00339.1_g00013.1, Rsa1.0_00341.1_g00039.1, Rsa1.0_00344.1_g00020.1, Rsa1.0_00347.1_g00015.1, Rsa1.0_00356.1_g00009.1, Rsa1.0_00356.1_g00010.1, Rsa1.0_00359.1_g00015.1, Rsa1.0_00360.1_g00002.1, Rsa1.0_00361.1_g00009.1, Rsa1.0_00361.1_g00010.1, Rsa1.0_00362.1_g00001.1, Rsa1.0_00369.1_g00015.1, Rsa1.0_00372.1_g00012.1, Rsa1.0_00374.1_g00006.1,
Rsa1.0_00386.1_g00001.1, Rsa1.0_00392.1_g00007.1, Rsa1.0_00400.1_g00007.1, Rsa1.0_00407.1_g00002.1, Rsa1.0_00407.1_g00020.1, Rsa1.0_00407.1_g00021.1, Rsa1.0_00409.1_g00006.1, Rsa1.0_00410.1_g00017.1, Rsa1.0_00412.1_g00006.1, Rsa1.0_00415.1_g00012.1, Rsa1.0_00416.1_g00021.1, Rsa1.0_00416.1_g00022.1, Rsa1.0_00417.1_g00022.1, Rsa1.0_00418.1_g00018.1, Rsa1.0_00421.1_g00010.1, Rsa1.0_00423.1_g00002.1, Rsa1.0_00423.1_g00003.1, Rsa1.0_00427.1_g00029.1, Rsa1.0_00428.1_g00004.1, Rsa1.0_00429.1_g00003.1, Rsa1.0_00429.1_g00004.1, Rsa1.0_00449.1_g00012.1, Rsa1.0_00451.1_g00036.1, Rsa1.0_00453.1_g00018.1, Rsa1.0_00457.1_g00029.1,
Rsa1.0_00457.1_g00038.1, Rsa1.0_00459.1_g00011.1, Rsa1.0_00464.1_g00016.1, Rsa1.0_00464.1_g00018.1, Rsa1.0_00467.1_g00004.1, Rsa1.0_00469.1_g00012.1, Rsa1.0_00471.1_g00010.1, Rsa1.0_00471.1_g00012.1, Rsa1.0_00473.1_g00021.1, Rsa1.0_00476.1_g00036.1, Rsa1.0_00482.1_g00012.1, Rsa1.0_00487.1_g00002.1, Rsa1.0_00494.1_g00012.1, Rsa1.0_00502.1_g00017.1, Rsa1.0_00507.1_g00013.1, Rsa1.0_00517.1_g00009.1, Rsa1.0_00518.1_g00011.1, Rsa1.0_00522.1_g00015.1, Rsa1.0_00523.1_g00009.1, Rsa1.0_00526.1_g00002.1, Rsa1.0_00526.1_g00010.1, Rsa1.0_00545.1_g00002.1, Rsa1.0_00553.1_g00003.1, Rsa1.0_00556.1_g00029.1, Rsa1.0_00564.1_g00016.1,
Rsa1.0_00566.1_g00003.1, Rsa1.0_00568.1_g00015.1, Rsa1.0_00571.1_g00010.1, Rsa1.0_00571.1_g00029.1, Rsa1.0_00572.1_g00011.1, Rsa1.0_00582.1_g00018.1, Rsa1.0_00584.1_g00005.1, Rsa1.0_00588.1_g00009.1, Rsa1.0_00591.1_g00005.1, Rsa1.0_00595.1_g00021.1, Rsa1.0_00596.1_g00015.1, Rsa1.0_00600.1_g00010.1, Rsa1.0_00605.1_g00009.1, Rsa1.0_00610.1_g00007.1, Rsa1.0_00610.1_g00009.1, Rsa1.0_00622.1_g00004.1, Rsa1.0_00628.1_g00014.1, Rsa1.0_00632.1_g00005.1, Rsa1.0_00632.1_g00018.1, Rsa1.0_00638.1_g00010.1, Rsa1.0_00644.1_g00009.1, Rsa1.0_00647.1_g00006.1, Rsa1.0_00651.1_g00014.1, Rsa1.0_00651.1_g00022.1, Rsa1.0_00654.1_g00003.1,
Rsa1.0_00654.1_g00007.1, Rsa1.0_00660.1_g00004.1, Rsa1.0_00660.1_g00005.1, Rsa1.0_00661.1_g00015.1, Rsa1.0_00661.1_g00016.1, Rsa1.0_00673.1_g00008.1, Rsa1.0_00675.1_g00006.1, Rsa1.0_00679.1_g00013.1, Rsa1.0_00683.1_g00006.1, Rsa1.0_00689.1_g00004.1, Rsa1.0_00702.1_g00007.1, Rsa1.0_00709.1_g00007.1, Rsa1.0_00741.1_g00014.1, Rsa1.0_00757.1_g00005.1, Rsa1.0_00757.1_g00011.1, Rsa1.0_00760.1_g00002.1, Rsa1.0_00786.1_g00007.1, Rsa1.0_00789.1_g00012.1, Rsa1.0_00800.1_g00018.1, Rsa1.0_00801.1_g00003.1, Rsa1.0_00804.1_g00017.1, Rsa1.0_00804.1_g00018.1, Rsa1.0_00810.1_g00011.1, Rsa1.0_00813.1_g00004.1, Rsa1.0_00813.1_g00005.1,
Rsa1.0_00816.1_g00014.1, Rsa1.0_00816.1_g00028.1, Rsa1.0_00827.1_g00011.1, Rsa1.0_00840.1_g00002.1, Rsa1.0_00841.1_g00004.1, Rsa1.0_00848.1_g00002.1, Rsa1.0_00851.1_g00010.1, Rsa1.0_00860.1_g00016.1, Rsa1.0_00862.1_g00010.1, Rsa1.0_00869.1_g00006.1, Rsa1.0_00880.1_g00010.1, Rsa1.0_00883.1_g00013.1, Rsa1.0_00886.1_g00003.1, Rsa1.0_00889.1_g00004.1, Rsa1.0_00893.1_g00007.1, Rsa1.0_00893.1_g00012.1, Rsa1.0_00899.1_g00003.1, Rsa1.0_00911.1_g00011.1, Rsa1.0_00914.1_g00003.1, Rsa1.0_00923.1_g00019.1, Rsa1.0_00925.1_g00009.1, Rsa1.0_00938.1_g00007.1, Rsa1.0_00945.1_g00010.1, Rsa1.0_00945.1_g00011.1, Rsa1.0_00948.1_g00005.1,
Rsa1.0_00961.1_g00010.1, Rsa1.0_00977.1_g00012.1, Rsa1.0_00980.1_g00005.1, Rsa1.0_00990.1_g00004.1, Rsa1.0_00990.1_g00011.1, Rsa1.0_00991.1_g00014.1, Rsa1.0_00991.1_g00021.1, Rsa1.0_01002.1_g00010.1, Rsa1.0_01006.1_g00008.1, Rsa1.0_01006.1_g00012.1, Rsa1.0_01018.1_g00001.1, Rsa1.0_01029.1_g00016.1, Rsa1.0_01029.1_g00017.1, Rsa1.0_01048.1_g00002.1, Rsa1.0_01061.1_g00009.1, Rsa1.0_01081.1_g00002.1, Rsa1.0_01081.1_g00003.1, Rsa1.0_01081.1_g00031.1, Rsa1.0_01085.1_g00002.1, Rsa1.0_01092.1_g00001.1, Rsa1.0_01095.1_g00005.1, Rsa1.0_01105.1_g00001.1, Rsa1.0_01105.1_g00011.1, Rsa1.0_01115.1_g00007.1, Rsa1.0_01117.1_g00010.1,
Rsa1.0_01126.1_g00003.1, Rsa1.0_01130.1_g00003.1, Rsa1.0_01136.1_g00002.1, Rsa1.0_01145.1_g00010.1, Rsa1.0_01164.1_g00003.1, Rsa1.0_01170.1_g00003.1, Rsa1.0_01200.1_g00011.1, Rsa1.0_01204.1_g00009.1, Rsa1.0_01207.1_g00005.1, Rsa1.0_01226.1_g00001.1, Rsa1.0_01236.1_g00006.1, Rsa1.0_01236.1_g00010.1, Rsa1.0_01248.1_g00002.1, Rsa1.0_01265.1_g00005.1, Rsa1.0_01273.1_g00009.1, Rsa1.0_01317.1_g00002.1, Rsa1.0_01320.1_g00003.1, Rsa1.0_01320.1_g00005.1, Rsa1.0_01326.1_g00007.1, Rsa1.0_01331.1_g00002.1, Rsa1.0_01344.1_g00008.1, Rsa1.0_01351.1_g00003.1, Rsa1.0_01354.1_g00005.1, Rsa1.0_01376.1_g00001.1, Rsa1.0_01382.1_g00006.1,
Rsa1.0_01388.1_g00002.1, Rsa1.0_01393.1_g00006.1, Rsa1.0_01401.1_g00009.1, Rsa1.0_01404.1_g00003.1, Rsa1.0_01411.1_g00009.1, Rsa1.0_01425.1_g00004.1, Rsa1.0_01463.1_g00005.1, Rsa1.0_01483.1_g00004.1, Rsa1.0_01488.1_g00011.1, Rsa1.0_01495.1_g00007.1, Rsa1.0_01495.1_g00011.1, Rsa1.0_01528.1_g00005.1, Rsa1.0_01537.1_g00004.1, Rsa1.0_01540.1_g00005.1, Rsa1.0_01553.1_g00001.1, Rsa1.0_01559.1_g00010.1, Rsa1.0_01561.1_g00007.1, Rsa1.0_01561.1_g00009.1, Rsa1.0_01563.1_g00005.1, Rsa1.0_01584.1_g00008.1, Rsa1.0_01588.1_g00006.1, Rsa1.0_01592.1_g00007.1, Rsa1.0_01603.1_g00009.1, Rsa1.0_01606.1_g00001.1, Rsa1.0_01626.1_g00007.1,
Rsa1.0_01632.1_g00013.1, Rsa1.0_01632.1_g00016.1, Rsa1.0_01640.1_g00006.1, Rsa1.0_01640.1_g00007.1, Rsa1.0_01654.1_g00003.1, Rsa1.0_01662.1_g00006.1, Rsa1.0_01682.1_g00009.1, Rsa1.0_01695.1_g00001.1, Rsa1.0_01696.1_g00008.1, Rsa1.0_01701.1_g00005.1, Rsa1.0_01704.1_g00001.1, Rsa1.0_01704.1_g00006.1, Rsa1.0_01727.1_g00008.1, Rsa1.0_01730.1_g00007.1, Rsa1.0_01731.1_g00002.1, Rsa1.0_01749.1_g00011.1, Rsa1.0_01757.1_g00002.1, Rsa1.0_01768.1_g00011.1, Rsa1.0_01776.1_g00007.1, Rsa1.0_01792.1_g00004.1, Rsa1.0_01792.1_g00005.1, Rsa1.0_01798.1_g00009.1, Rsa1.0_01806.1_g00008.1, Rsa1.0_01816.1_g00005.1, Rsa1.0_01816.1_g00006.1,
Rsa1.0_01829.1_g00007.1, Rsa1.0_01832.1_g00007.1, Rsa1.0_01832.1_g00008.1, Rsa1.0_01836.1_g00003.1, Rsa1.0_01838.1_g00003.1, Rsa1.0_01855.1_g00006.1, Rsa1.0_01861.1_g00007.1, Rsa1.0_01889.1_g00002.1, Rsa1.0_01920.1_g00006.1, Rsa1.0_01923.1_g00011.1, Rsa1.0_01926.1_g00003.1, Rsa1.0_01926.1_g00004.1, Rsa1.0_01940.1_g00001.1, Rsa1.0_01941.1_g00009.1, Rsa1.0_01949.1_g00003.1, Rsa1.0_01954.1_g00005.1, Rsa1.0_01958.1_g00009.1, Rsa1.0_01960.1_g00006.1, Rsa1.0_01964.1_g00001.1, Rsa1.0_01979.1_g00006.1, Rsa1.0_01979.1_g00007.1, Rsa1.0_01979.1_g00009.1, Rsa1.0_01981.1_g00002.1, Rsa1.0_01981.1_g00005.1, Rsa1.0_01983.1_g00004.1,
Rsa1.0_01989.1_g00005.1, Rsa1.0_01995.1_g00002.1, Rsa1.0_01996.1_g00003.1, Rsa1.0_02020.1_g00005.1, Rsa1.0_02020.1_g00013.1, Rsa1.0_02026.1_g00003.1, Rsa1.0_02029.1_g00007.1, Rsa1.0_02029.1_g00008.1, Rsa1.0_02030.1_g00006.1, Rsa1.0_02034.1_g00003.1, Rsa1.0_02041.1_g00008.1, Rsa1.0_02043.1_g00011.1, Rsa1.0_02064.1_g00006.1, Rsa1.0_02067.1_g00003.1, Rsa1.0_02072.1_g00007.1, Rsa1.0_02086.1_g00005.1, Rsa1.0_02092.1_g00001.1, Rsa1.0_02103.1_g00009.1, Rsa1.0_02107.1_g00009.1, Rsa1.0_02110.1_g00005.1, Rsa1.0_02124.1_g00002.1, Rsa1.0_02161.1_g00008.1, Rsa1.0_02165.1_g00003.1, Rsa1.0_02174.1_g00004.1, Rsa1.0_02177.1_g00001.1,
Rsa1.0_02177.1_g00005.1, Rsa1.0_02206.1_g00003.1, Rsa1.0_02222.1_g00003.1, Rsa1.0_02223.1_g00003.1, Rsa1.0_02232.1_g00001.1, Rsa1.0_02257.1_g00005.1, Rsa1.0_02265.1_g00008.1, Rsa1.0_02267.1_g00006.1, Rsa1.0_02273.1_g00002.1, Rsa1.0_02287.1_g00001.1, Rsa1.0_02291.1_g00002.1, Rsa1.0_02291.1_g00003.1, Rsa1.0_02315.1_g00004.1, Rsa1.0_02316.1_g00004.1, Rsa1.0_02319.1_g00006.1, Rsa1.0_02334.1_g00001.1, Rsa1.0_02404.1_g00004.1, Rsa1.0_02404.1_g00005.1, Rsa1.0_02410.1_g00003.1, Rsa1.0_02429.1_g00003.1, Rsa1.0_02432.1_g00003.1, Rsa1.0_02433.1_g00009.1, Rsa1.0_02476.1_g00007.1, Rsa1.0_02478.1_g00001.1, Rsa1.0_02492.1_g00004.1,
Rsa1.0_02493.1_g00002.1, Rsa1.0_02528.1_g00007.1, Rsa1.0_02529.1_g00005.1, Rsa1.0_02553.1_g00004.1, Rsa1.0_02559.1_g00004.1, Rsa1.0_02573.1_g00006.1, Rsa1.0_02589.1_g00002.1, Rsa1.0_02601.1_g00006.1, Rsa1.0_02605.1_g00002.1, Rsa1.0_02616.1_g00004.1, Rsa1.0_02649.1_g00002.1, Rsa1.0_02674.1_g00004.1, Rsa1.0_02681.1_g00003.1, Rsa1.0_02692.1_g00006.1, Rsa1.0_02694.1_g00003.1, Rsa1.0_02754.1_g00008.1, Rsa1.0_02777.1_g00003.1, Rsa1.0_02802.1_g00003.1, Rsa1.0_02803.1_g00008.1, Rsa1.0_02803.1_g00009.1, Rsa1.0_02825.1_g00004.1, Rsa1.0_02862.1_g00001.1, Rsa1.0_02876.1_g00007.1, Rsa1.0_02880.1_g00004.1, Rsa1.0_02888.1_g00008.1,
Rsa1.0_02892.1_g00001.1, Rsa1.0_02892.1_g00002.1, Rsa1.0_02924.1_g00001.1, Rsa1.0_02929.1_g00007.1, Rsa1.0_02929.1_g00008.1, Rsa1.0_02931.1_g00001.1, Rsa1.0_02938.1_g00005.1, Rsa1.0_02947.1_g00003.1, Rsa1.0_02947.1_g00004.1, Rsa1.0_02952.1_g00005.1, Rsa1.0_02964.1_g00004.1, Rsa1.0_03005.1_g00004.1, Rsa1.0_03009.1_g00002.1, Rsa1.0_03057.1_g00005.1, Rsa1.0_03074.1_g00006.1, Rsa1.0_03080.1_g00003.1, Rsa1.0_03158.1_g00003.1, Rsa1.0_03168.1_g00002.1, Rsa1.0_03169.1_g00004.1, Rsa1.0_03176.1_g00002.1, Rsa1.0_03181.1_g00003.1, Rsa1.0_03218.1_g00005.1, Rsa1.0_03224.1_g00007.1, Rsa1.0_03246.1_g00002.1, Rsa1.0_03264.1_g00004.1,
Rsa1.0_03300.1_g00003.1, Rsa1.0_03321.1_g00005.1, Rsa1.0_03357.1_g00006.1, Rsa1.0_03357.1_g00007.1, Rsa1.0_03376.1_g00003.1, Rsa1.0_03384.1_g00001.1, Rsa1.0_03393.1_g00004.1, Rsa1.0_03436.1_g00001.1, Rsa1.0_03454.1_g00005.1, Rsa1.0_03454.1_g00006.1, Rsa1.0_03463.1_g00004.1, Rsa1.0_03486.1_g00001.1, Rsa1.0_03527.1_g00004.1, Rsa1.0_03545.1_g00003.1, Rsa1.0_03555.1_g00001.1, Rsa1.0_03574.1_g00002.1, Rsa1.0_03592.1_g00004.1, Rsa1.0_03618.1_g00003.1, Rsa1.0_03645.1_g00005.1, Rsa1.0_03654.1_g00003.1, Rsa1.0_03655.1_g00002.1, Rsa1.0_03662.1_g00002.1, Rsa1.0_03673.1_g00002.1, Rsa1.0_03711.1_g00004.1, Rsa1.0_03761.1_g00003.1,
Rsa1.0_03783.1_g00002.1, Rsa1.0_03818.1_g00002.1, Rsa1.0_03818.1_g00003.1, Rsa1.0_03848.1_g00001.1, Rsa1.0_03869.1_g00001.1, Rsa1.0_03926.1_g00005.1, Rsa1.0_03932.1_g00001.1, Rsa1.0_03940.1_g00004.1, Rsa1.0_03944.1_g00003.1, Rsa1.0_03956.1_g00004.1, Rsa1.0_03960.1_g00001.1, Rsa1.0_03964.1_g00001.1, Rsa1.0_03982.1_g00005.1, Rsa1.0_04005.1_g00004.1, Rsa1.0_04102.1_g00003.1, Rsa1.0_04107.1_g00002.1, Rsa1.0_04123.1_g00001.1, Rsa1.0_04157.1_g00002.1, Rsa1.0_04184.1_g00003.1, Rsa1.0_04197.1_g00005.1, Rsa1.0_04216.1_g00002.1, Rsa1.0_04229.1_g00001.1, Rsa1.0_04285.1_g00002.1, Rsa1.0_04288.1_g00004.1, Rsa1.0_04318.1_g00002.1,
Rsa1.0_04325.1_g00005.1, Rsa1.0_04325.1_g00006.1, Rsa1.0_04358.1_g00002.1, Rsa1.0_04458.1_g00003.1, Rsa1.0_04518.1_g00004.1, Rsa1.0_04554.1_g00001.1, Rsa1.0_04556.1_g00001.1, Rsa1.0_04556.1_g00002.1, Rsa1.0_04563.1_g00003.1, Rsa1.0_04576.1_g00003.1, Rsa1.0_04599.1_g00003.1, Rsa1.0_04670.1_g00006.1, Rsa1.0_04732.1_g00003.1, Rsa1.0_04747.1_g00001.1, Rsa1.0_04747.1_g00003.1, Rsa1.0_04747.1_g00004.1, Rsa1.0_04754.1_g00001.1, Rsa1.0_04757.1_g00002.1, Rsa1.0_04764.1_g00003.1, Rsa1.0_04826.1_g00001.1, Rsa1.0_04827.1_g00002.1, Rsa1.0_04888.1_g00001.1, Rsa1.0_04919.1_g00003.1, Rsa1.0_04933.1_g00001.1, Rsa1.0_04944.1_g00001.1,
Rsa1.0_05070.1_g00001.1, Rsa1.0_05082.1_g00002.1, Rsa1.0_05120.1_g00001.1, Rsa1.0_05133.1_g00001.1, Rsa1.0_05319.1_g00001.1, Rsa1.0_05333.1_g00002.1, Rsa1.0_05354.1_g00001.1, Rsa1.0_05428.1_g00001.1, Rsa1.0_05428.1_g00002.1, Rsa1.0_05449.1_g00002.1, Rsa1.0_05545.1_g00002.1, Rsa1.0_05583.1_g00003.1, Rsa1.0_05593.1_g00001.1, Rsa1.0_05605.1_g00004.1, Rsa1.0_05633.1_g00003.1, Rsa1.0_05636.1_g00001.1, Rsa1.0_05653.1_g00004.1, Rsa1.0_05669.1_g00001.1, Rsa1.0_05708.1_g00001.1, Rsa1.0_05754.1_g00001.1, Rsa1.0_05754.1_g00002.1, Rsa1.0_05858.1_g00003.1, Rsa1.0_05930.1_g00001.1, Rsa1.0_05939.1_g00002.1, Rsa1.0_06002.1_g00002.1,
Rsa1.0_06002.1_g00003.1, Rsa1.0_06041.1_g00001.1, Rsa1.0_06197.1_g00001.1, Rsa1.0_06229.1_g00005.1, Rsa1.0_06246.1_g00001.1, Rsa1.0_06247.1_g00003.1, Rsa1.0_06271.1_g00003.1, Rsa1.0_06319.1_g00001.1, Rsa1.0_06344.1_g00001.1, Rsa1.0_06359.1_g00002.1, Rsa1.0_06402.1_g00001.1, Rsa1.0_06403.1_g00001.1, Rsa1.0_06509.1_g00002.1, Rsa1.0_06521.1_g00002.1, Rsa1.0_06521.1_g00003.1, Rsa1.0_06534.1_g00002.1, Rsa1.0_06545.1_g00003.1, Rsa1.0_06561.1_g00002.1, Rsa1.0_06588.1_g00001.1, Rsa1.0_06636.1_g00003.1, Rsa1.0_06637.1_g00001.1, Rsa1.0_06690.1_g00001.1, Rsa1.0_06734.1_g00002.1, Rsa1.0_06781.1_g00001.1, Rsa1.0_06784.1_g00001.1,
Rsa1.0_06814.1_g00001.1, Rsa1.0_06912.1_g00001.1, Rsa1.0_06936.1_g00002.1, Rsa1.0_06950.1_g00003.1, Rsa1.0_06975.1_g00003.1, Rsa1.0_07011.1_g00001.1
